One subsystem of Gut microbiome atlas model msp_0397, a genome-scale metabolic model of unclassified Lachnospiraceae (metagenomic species pangenome msp_0397): 9 reactions.
The model file names no subsystems; reactions are grouped by the subsystem or pathway that their identifiers have in BiGG, VMH, KEGG or MetaCyc, so a group may be only a fragment of its pathway.

- 4-Hydroxy-2-oxoglutarate → Pyruvate + Glyoxalate in the cytosol. 4-Hydroxy-2-oxoglutarate glyoxylate-lyase (EC 4.1.3.16, 4.1.1.3, 4.1.2.14), no gene assigned.
- NADH + Glyoxalate + H+ → NAD + Glycolate in the cytosol. Glycolate:NAD+ oxidoreductase (EC 1.1.1.26, 1.1.1.29), no gene assigned.
- O2 + Glycolate → H2O2 + Glyoxalate in the cytosol. (S)-2-Hydroxy-acid:oxygen 2-oxidoreductase (EC 1.1.3.15), no gene assigned.
- NAD + Formate → NADH + CO2 in the cytosol. Formate:NAD+ oxidoreductase (EC 1.2.1.2), no gene assigned.
- H2O + NAD + Glycolaldehyde → NADH + 2 H+ + Glycolate in the cytosol. glycolaldehyde:NAD+ oxidoreductase (EC 1.2.1.21), no gene assigned.
- H2O + 2-Phosphoglycolate → Phosphate + H+ + Glycolate in the cytosol. 2-Phosphoglycolate phosphohydrolase (EC 3.1.3.18), no gene assigned.
- NADH + H+ + Tartronate semialdehyde → NAD + Glycerate in the cytosol. (R)-Glycerate:NAD+ oxidoreductase (EC 1.1.1.60), no gene assigned.
- NADPH + H+ + Tartronate semialdehyde → NADP + Glycerate in the cytosol. (R)-Glycerate:NADP+ oxidoreductase (EC 1.1.1.60), no gene assigned.
- 2-Oxoglutarate + L-Glutamine + 2 H+ + 2 Reducedferredoxin → 2 L-Glutamate + 2 Oxidizedferredoxin in the cytosol. L-Glutamate:ferredoxin oxidoreductase (transaminating) (EC 1.4.7.1), no gene assigned.

Subsystem: Glyoxylate and dicarboxylate metabolism